Organism: Saccharum spontaneum
Source: MapMan bin assignment (PLAZA 5.0)

Genes assigned to this bin (7):
Sspon.07G0020190-1A, Sspon.07G0020190-1P, Sspon.07G0020190-2B, Sspon.07G0020190-3C, Sspon.07G0020190-4D, Sspon.07G0020200-3D, Sspon.07G0029750-1B

MapMan bin: Coenzyme metabolism > thiamine pyrophosphate biosynthesis > hydroxymethylpyrimidine diphosphate biosynthesis > bifunctional hydroxymethylpyrimidine kinase and thiamine-phosphate diphosphorylase (Th1)
Identifier: 7.2.1.2
Parent bin: Coenzyme metabolism > thiamine pyrophosphate biosynthesis > hydroxymethylpyrimidine diphosphate biosynthesis
